MapMan bin: RNA processing > RNA surveillance > exosome complex > EXO9 core complex > component RRP46
Species: Lupinus albus
Database: MapMan bin assignment (PLAZA 5.0)
Identifier: 16.4.1.1.6
Parent bin: RNA processing > RNA surveillance > exosome complex > EXO9 core complex

Genes assigned to this bin (1):
- Lalb_Chr08g0233831
